Organism: Oryza brachyantha
Source: MapMan bin assignment (PLAZA 5.0)

Protein (3):
- OB05G29870
- OB04G16820
- LOC102703163 (single-stranded DNA-binding protein, mitochondrial)

Protein (3):
- LOC102707833 (protein OSB2, chloroplastic-like)
- OB03G34680
- OB03G34040

MapMan bin: Cell cycle organisation > organellar DNA replication > single-stranded DNA (ssDNA) maintenance
Identifier: 13.5.5
Parent bin: Cell cycle organisation > organellar DNA replication
Child terms with annotated genes: Cell cycle organisation > organellar DNA replication > single-stranded DNA (ssDNA) maintenance > ssDNA-binding protein (SSB) (3); Cell cycle organisation > organellar DNA replication > single-stranded DNA (ssDNA) maintenance > ssDNA-binding protein (OSB) (3)
